Organism: Homo sapiens
Evidence: text mining, prediction, high-throughput screens or automatic expansion of pathway diagrams; not curated as such by hand

Text-mined or predicted regulation:
1. Transcription factors without a cited paper, each regulates transcription of [this gene product]: CBX2 [ReMap, DoRothEA confidence D]; CEBPA, CTCF, EGR1, ESR1, FOS, FOXA1, GATA3, SOX2, SPI1, TFAP2C [PAZAR, DoRothEA confidence D]

Target: FXYD6
Identifier: Q9H0Q3
Protein name: FXYD domain-containing ion transport regulator 6